Starch and sucrose metabolism in Mycetocola saprophilus NRRL B 24119
Subsystem of EMBL GEMs Mycetocola saprophilus NRRL B 24119, a genome-scale metabolic model of Mycetocola saprophilus NRRL B 24119. It holds 3 reactions and 4 genes.
The model file names no subsystems; reactions are grouped by the subsystem or pathway that their identifiers have in BiGG, VMH, KEGG or MetaCyc, so a group may be only a fragment of its pathway.

1. Beta-glucosidase (BGLA), EC 3.2.1.74
   H2O + Cellobiose -> 2 D-Glucose  (cytosol)
   Genes: WP_030143784.1 or WP_030148274.1

2. Beta-glucoside kinase (BGLK)
   ATP + H2O + Cellobiose -> ADP + D-Glucose 6-phosphate + D-Glucose + H+  (cytosol)
   Genes: WP_030143195.1

3. Alpha glucosidase (MALT), EC 3.2.1.20
   H2O + Maltose -> 2 D-Glucose  (cytosol)
   Genes: WP_030148068.1

Genes: WP_030143784.1, WP_030148274.1, WP_030143195.1, WP_030148068.1